# Fluorobenzoate degradation - Streptomyces fodineus
KEGG pathway spun00364
Organism: Streptomyces fodineus (Prokaryotes > Bacteria > Actinomycetota > Streptomyces)
Derived from the reference map by orthology, which does not show that the pathway is active here.
Class: Metabolism > Xenobiotics biodegradation and metabolism

[Reactions]
- Bromoxynil => 3,5-Dibromo-4-hydroxybenzamide. Bromoxynil + H2O <=> 3,5-Dibromo-4-hydroxybenzamide (R07780, EC 4.2.1.84). Catalysed by nitrile hydratase subunit alpha: BFF78_37825; nitrile hydratase subunit beta: BFF78_37820.
- 5-Fluoromuconolactone => 2-Maleylacetate. 5-Fluoromuconolactone + H2O <=> 2-Maleylacetate + Hydrofluoric acid (R08120, EC 3.1.1.45). Catalysed by carboxymethylenebutenolidase: BFF78_01970.
- 4-Fluoromuconolactone => 2-Maleylacetate. 4-Fluoromuconolactone + H2O <=> 2-Maleylacetate + Hydrofluoric acid (R08121, EC 3.1.1.45). Catalysed by carboxymethylenebutenolidase: BFF78_01970.
